Organism: Oceanicola granulosus HTCC2516. Proteins placed by automatic annotation (unreviewed entries).

Other members. Genes: OG2516_06292 (Q2CDA6)

Pathway: urate degradation (purine metabolism) in Oceanicola granulosus HTCC2516.
